AMP biosynthesis via salvage pathway in Pseudoalteromonas denitrificans DSM 6059

Class: Purine metabolism. Proteins placed by automatic annotation (unreviewed entries).

Sub-pathway: AMP from ADP
Step 1 of 1: adenylate kinase (EC 2.7.4.3). Genes: adk (SAMN02745724_04841, A0A1I1TBF5)
  AMP + ATP = 2 ADP [RHEA:12973]

Sub-pathway: AMP from adenine
Step 1 of 1: adenine phosphoribosyltransferase (EC 2.4.2.7). Genes: apt (SAMN02745724_00491, A0A1I1EX73)
  AMP + diphosphate = 5-phospho-alpha-D-ribose 1-diphosphate + adenine [RHEA:16609]
